Organism: Pisum sativum
Source: MapMan bin assignment (PLAZA 5.0)

Male germ division (7):
Psat2g001240, Psat2g023640, Psat3g129320, Psat3g207880, Psat4g226000, Psat5g159440, Psat6g014360

Gamete fusion (6):
Psat0s3756g0040, Psat1g155720, Psat2g133120, Psat2g181800, Psat5g064000, Psat5g183680

Central fertilization (1):
Psat0s2994g0040

Embryogenesis (8):
Psat0s1991g0040, Psat0s1991g0080, Psat1g016080, Psat1g062120, Psat1g182920, Psat3g027920, Psat5g075120, Psat5g262920

MapMan bin: Cell cycle organisation > germline development
Identifier: 13.7
Parent bin: Cell cycle organisation
Child terms with annotated genes: Cell cycle organisation > germline development > male germ cell division (7); Cell cycle organisation > germline development > gamete fusion (6); Cell cycle organisation > germline development > central cell fertilization (1); Cell cycle organisation > germline development > embryogenesis (8)
